A KEGG organism pathway
Organism: Pseudoalteromonas arctica (Prokaryotes > Bacteria > other Gammaproteobacteria > Pseudoalteromonas)
Derived from the reference map by orthology, which does not show that the pathway is active here.

Reaction sequence 1 (genes listed for only part of it):
Step 1: Tetrahydrofolate <=> 5,10-Methylenetetrahydrofolate. 5,10-Methylenetetrahydrofolate + Glycine + H2O <=> Tetrahydrofolate + L-Serine (R00945, EC 2.1.2.1). Catalysed by glycine hydroxymethyltransferase: glyA (PARC_a3156).
Step 2: 5,10-Methylenetetrahydrofolate <=> 5,10-Methenyltetrahydrofolate. 5,10-Methylenetetrahydrofolate + NADP+ <=> 5,10-Methenyltetrahydrofolate + NADPH (R01220, EC 1.5.1.5). Catalysed by methylenetetrahydrofolate dehydrogenase (NADP+) / methenyltetrahydrofolate cyclohydrolase: folD (PARC_a1209).
Step 3: 5,10-Methenyltetrahydrofolate <=> 10-Formyltetrahydrofolate. 5,10-Methenyltetrahydrofolate + H2O <=> 10-Formyltetrahydrofolate + H+ (R01655, EC 3.5.4.9). Catalysed by methylenetetrahydrofolate dehydrogenase (NADP+) / methenyltetrahydrofolate cyclohydrolase: folD.
Step 4: 10-Formyltetrahydrofolate <=> Tetrahydrofolate. Reaction R00943. No gene is listed for this step.

Further reactions:
* 5-Methyltetrahydrofolate <=> Tetrahydrofolate. 5-Methyltetrahydrofolate + L-Homocysteine <=> Tetrahydrofolate + L-Methionine (R00946, EC 2.1.1.13). Catalysed by 5-methyltetrahydrofolate--homocysteine methyltransferase: metH (PARC_a2962), PARC_a2963.
* Tetrahydrofolate <=> 5,10-Methylenetetrahydrofolate. [Protein]-S8-aminomethyldihydrolipoyllysine + Tetrahydrofolate <=> Dihydrolipoylprotein + 5,10-Methylenetetrahydrofolate + Ammonia (R04125, EC 2.1.2.10). Catalysed by glycine cleavage system T protein (aminomethyltransferase): gcvT (PARC_a0774).
* 5,10-Methylenetetrahydrofolate <=> Dihydrofolate. dUMP + 5,10-Methylenetetrahydrofolate <=> Dihydrofolate + dTMP (R02101, EC 2.1.1.45). Catalysed by thymidylate synthase: thyA (PARC_a1018).
* Dihydrofolate <=> Tetrahydrofolate. Tetrahydrofolate + NAD+ <=> Dihydrofolate + NADH + H+ (R00936, EC 1.5.1.3). Catalysed by dihydrofolate reductase: folA (PARC_a3486); dihydromonapterin reductase / dihydrofolate reductase: folM (PARC_a3860).
* Dihydrofolate <=> Tetrahydrofolate. Tetrahydrofolate + NADP+ <=> Dihydrofolate + NADPH + H+ (R00939, EC 1.5.1.3). Catalysed by dihydrofolate reductase: folA; dihydromonapterin reductase / dihydrofolate reductase: folM.
* 5,10-Methenyltetrahydrofolate => Folinic acid. Folinic acid <=> 5,10-Methenyltetrahydrofolate + H2O (R02300, EC 2.1.2.10). Catalysed by glycine cleavage system T protein (aminomethyltransferase): gcvT.
* Folinic acid => 5,10-Methenyltetrahydrofolate. ATP + Folinic acid + H+ <=> ADP + Orthophosphate + 5,10-Methenyltetrahydrofolate (R02301, EC 6.3.3.2). Catalysed by 5-formyltetrahydrofolate cyclo-ligase: PARC_a3083.
* 5,10-Methenyltetrahydrofolate => Tetrahydrofolate. 5'-Phosphoribosylglycinamide + 5,10-Methenyltetrahydrofolate + H2O <=> 5'-Phosphoribosyl-N-formylglycinamide + Tetrahydrofolate (R04326, EC 2.1.2.2). Catalysed by phosphoribosylglycinamide formyltransferase 1: purN (PARC_a2590).
* 10-Formyltetrahydrofolate => Tetrahydrofolate. 10-Formyltetrahydrofolate + H2O <=> Formate + Tetrahydrofolate (R00944, EC 3.5.1.10). Catalysed by formyltetrahydrofolate deformylase: purU (PARC_a3039).
* 10-Formyltetrahydrofolate => Tetrahydrofolate. L-Methionyl-tRNA + 10-Formyltetrahydrofolate <=> Tetrahydrofolate + N-Formylmethionyl-tRNA (R03940, EC 2.1.2.9). Catalysed by methionyl-tRNA formyltransferase: fmt (PARC_a0026).
* 10-Formyltetrahydrofolate <=> Tetrahydrofolate. 10-Formyltetrahydrofolate + 5'-Phosphoribosylglycinamide <=> Tetrahydrofolate + 5'-Phosphoribosyl-N-formylglycinamide (R04325, EC 2.1.2.2). Catalysed by phosphoribosylglycinamide formyltransferase 1: purN.
* 10-Formyltetrahydrofolate <=> Tetrahydrofolate. 10-Formyltetrahydrofolate + 1-(5'-Phosphoribosyl)-5-amino-4-imidazolecarboxamide <=> Tetrahydrofolate + 1-(5'-Phosphoribosyl)-5-formamido-4-imidazolecarboxamide (R04560, EC 2.1.2.3). Catalysed by phosphoribosylaminoimidazolecarboxamide formyltransferase / IMP cyclohydrolase: purH (PARC_a3550).
* Folate => Tetrahydrofolate. Tetrahydrofolate + 2 NAD+ <=> Folate + 2 NADH + 2 H+ (R00937, EC 1.5.1.3). Catalysed by dihydrofolate reductase: folA.
* Folate => Tetrahydrofolate. Tetrahydrofolate + 2 NADP+ <=> Folate + 2 NADPH + 2 H+ (R00940, EC 1.5.1.3). Catalysed by dihydrofolate reductase: folA.
* Folate <=> Dihydrofolate. Dihydrofolate + NAD+ <=> Folate + NADH + H+ (R02235, EC 1.5.1.3). Catalysed by dihydrofolate reductase: folA.
* Folate <=> Dihydrofolate. Dihydrofolate + NADP+ <=> Folate + NADPH + H+ (R02236, EC 1.5.1.3). Catalysed by dihydrofolate reductase: folA.

This pathway is One carbon pool by folate - Pseudoalteromonas arctica.
KEGG pathway part00670
Class: Metabolism > Metabolism of cofactors and vitamins

Modules complete in this genome:
* Tetrahydrofolate biosynthesis, GTP => THF (M00126)
* Betaine biosynthesis, choline => betaine (M00555)
* Glycine cleavage system (M00621)
